Glutathione biosynthesis in Thioalkalivibrio paradoxus ARh 1

Class: Sulfur metabolism. Proteins placed by automatic annotation (unreviewed entries).

Sub-pathway: glutathione from L-cysteine and L-glutamate
Step 1 of 2: glutamate--cysteine ligase (EC 6.3.2.2). Genes: gshA (THITH_16135, W0DRS6)
  L-cysteine + L-glutamate + ATP = gamma-L-glutamyl-L-cysteine + ADP + phosphate + H(+) [RHEA:13285]
Step 2 of 2: glutathione synthase (EC 6.3.2.3). Genes: gshB (THITH_15980, W0DM52)
  gamma-L-glutamyl-L-cysteine + glycine + ATP = glutathione + ADP + phosphate + H(+) [RHEA:13557]
